Coenzyme A biosynthesis in Lutimaribacter pacificus

Class: Cofactor biosynthesis. Proteins placed by automatic annotation (unreviewed entries).

Sub-pathway: CoA from (R)-pantothenate
Step 1 of 5: pantothenate kinase (EC 2.7.1.33). Genes: coaX (SAMN05444142_101838, A0A1H0AZU6)
  (R)-pantothenate + ATP = (R)-4'-phosphopantothenate + ADP + H(+) [RHEA:16373]
Step 3 of 5: phosphopantothenoylcysteine decarboxylase (EC 4.1.1.36); phosphopantothenate--cysteine ligase (CTP) (EC 6.3.2.5). Genes: coaBC (SAMN05444142_10489, A0A1H0I8W1)
  N-[(R)-4-phosphopantothenoyl]-L-cysteine + H(+) = (R)-4'-phosphopantetheine + CO2 [RHEA:16793]
  (R)-4'-phosphopantothenate + L-cysteine + CTP = N-[(R)-4-phosphopantothenoyl]-L-cysteine + CMP + diphosphate + H(+) [RHEA:19397]
Step 4 of 5: pantetheine-phosphate adenylyltransferase (EC 2.7.7.3). Genes: coaD (SAMN05444142_105132, A0A1H0F021)
  (R)-4'-phosphopantetheine + ATP + H(+) = 3'-dephospho-CoA + diphosphate [RHEA:19801]
Step 5 of 5: dephospho-CoA kinase (EC 2.7.1.24). Genes: coaE (SAMN05444142_10634, A0A1H0ELE3)
  3'-dephospho-CoA + ATP = ADP + CoA + H(+) [RHEA:18245]
